Purine metabolism - Mycobacterium tuberculosis H37Rv
KEGG pathway mtv00230
Organism: Mycobacterium tuberculosis H37Rv (Prokaryotes > Bacteria > Actinomycetota > Mycobacterium)
Genes are placed on KEGG's reference pathway by orthology. The organism may not use every step.
Class: Metabolism > Nucleotide metabolism

[De novo purine biosynthesis, PRPP + glutamine => IMP (module M00048, complete in this genome)]
(1) 5-Phospho-alpha-D-ribose 1-diphosphate + L-Glutamine => 5-Phosphoribosylamine. 5-Phosphoribosylamine + Diphosphate + L-Glutamate <=> L-Glutamine + 5-Phospho-alpha-D-ribose 1-diphosphate + H2O (R01072, EC 2.4.2.14). Catalysed by amidophosphoribosyltransferase: RVBD_0808.
(2) 5-Phosphoribosylamine => 5'-Phosphoribosylglycinamide. ATP + 5-Phosphoribosylamine + Glycine <=> ADP + Orthophosphate + 5'-Phosphoribosylglycinamide (R04144, EC 6.3.4.13). Catalysed by phosphoribosylamine---glycine ligase: RVBD_0772.
(3) 5'-Phosphoribosylglycinamide => 5'-Phosphoribosyl-N-formylglycinamide. 10-Formyltetrahydrofolate + 5'-Phosphoribosylglycinamide <=> Tetrahydrofolate + 5'-Phosphoribosyl-N-formylglycinamide (R04325, EC 2.1.2.2). Catalysed by phosphoribosylglycinamide formyltransferase 1: RVBD_0956. Alternatively: Formate + ATP + 5'-Phosphoribosylglycinamide <=> ADP + Orthophosphate + 5'-Phosphoribosyl-N-formylglycinamide (R06974, EC 6.3.1.21). Catalysed by phosphoribosylglycinamide formyltransferase 2: RVBD_0389.
(4) 5'-Phosphoribosyl-N-formylglycinamide => 2-(Formamido)-N1-(5'-phosphoribosyl)acetamidine. ATP + 5'-Phosphoribosyl-N-formylglycinamide + L-Glutamine + H2O <=> ADP + Orthophosphate + 2-(Formamido)-N1-(5'-phosphoribosyl)acetamidine + L-Glutamate (R04463, EC 6.3.5.3). Catalysed by phosphoribosylformylglycinamidine synthase subunit PurS: RVBD_0787A; phosphoribosylformylglycinamidine synthase subunit PurQ / glutaminase: RVBD_0788; phosphoribosylformylglycinamidine synthase subunit PurL: RVBD_0803.
(5) 2-(Formamido)-N1-(5'-phosphoribosyl)acetamidine => Aminoimidazole ribotide. ATP + 2-(Formamido)-N1-(5'-phosphoribosyl)acetamidine <=> ADP + Orthophosphate + Aminoimidazole ribotide (R04208, EC 6.3.3.1). Catalysed by phosphoribosylformylglycinamidine cyclo-ligase: RVBD_0809.
(6) Aminoimidazole ribotide => 5-Carboxyamino-1-(5-phospho-D-ribosyl)imidazole. ATP + Aminoimidazole ribotide + HCO3- <=> ADP + Orthophosphate + 5-Carboxyamino-1-(5-phospho-D-ribosyl)imidazole (R07404, EC 6.3.4.18). Catalysed by 5-(carboxyamino)imidazole ribonucleotide synthase: RVBD_3276c.
(7) 5-Carboxyamino-1-(5-phospho-D-ribosyl)imidazole <=> 1-(5-Phospho-D-ribosyl)-5-amino-4-imidazolecarboxylate (R07405, EC 5.4.99.18). Catalysed by 5-(carboxyamino)imidazole ribonucleotide mutase: RVBD_3275c.
(8) 1-(5-Phospho-D-ribosyl)-5-amino-4-imidazolecarboxylate <=> 1-(5'-Phosphoribosyl)-5-amino-4-(N-succinocarboxamide)-imidazole. ATP + 1-(5-Phospho-D-ribosyl)-5-amino-4-imidazolecarboxylate + L-Aspartate <=> ADP + Orthophosphate + 1-(5'-Phosphoribosyl)-5-amino-4-(N-succinocarboxamide)-imidazole (R04591, EC 6.3.2.6). Catalysed by phosphoribosylaminoimidazole-succinocarboxamide synthase: RVBD_0780.
(9) 1-(5'-Phosphoribosyl)-5-amino-4-(N-succinocarboxamide)-imidazole <=> 1-(5'-Phosphoribosyl)-5-amino-4-imidazolecarboxamide. 1-(5'-Phosphoribosyl)-5-amino-4-(N-succinocarboxamide)-imidazole <=> Fumarate + 1-(5'-Phosphoribosyl)-5-amino-4-imidazolecarboxamide (R04559, EC 4.3.2.2). Catalysed by adenylosuccinate lyase: RVBD_0777.
(10) 1-(5'-Phosphoribosyl)-5-amino-4-imidazolecarboxamide => 1-(5'-Phosphoribosyl)-5-formamido-4-imidazolecarboxamide. 10-Formyltetrahydrofolate + 1-(5'-Phosphoribosyl)-5-amino-4-imidazolecarboxamide <=> Tetrahydrofolate + 1-(5'-Phosphoribosyl)-5-formamido-4-imidazolecarboxamide (R04560, EC 2.1.2.3). Catalysed by phosphoribosylaminoimidazolecarboxamide formyltransferase / IMP cyclohydrolase: RVBD_0957.
(11) 1-(5'-Phosphoribosyl)-5-formamido-4-imidazolecarboxamide <=> IMP. IMP + H2O <=> 1-(5'-Phosphoribosyl)-5-formamido-4-imidazolecarboxamide (R01127, EC 3.5.4.10). Catalysed by phosphoribosylaminoimidazolecarboxamide formyltransferase / IMP cyclohydrolase: RVBD_0957.

[Guanine ribonucleotide biosynthesis, IMP => GDP,GTP (module M00050, complete in this genome)]
(1) IMP => Xanthosine 5'-phosphate. IMP + NAD+ + H2O <=> Xanthosine 5'-phosphate + NADH + H+ (R01130, EC 1.1.1.205). Catalysed by IMP dehydrogenase: RVBD_3410c, RVBD_3411c.
(2) Xanthosine 5'-phosphate => GMP. ATP + Xanthosine 5'-phosphate + Ammonia <=> AMP + Diphosphate + GMP (R01230, EC 6.3.5.2). Catalysed by GMP synthase (glutamine-hydrolysing): RVBD_3396c. Alternatively: ATP + Xanthosine 5'-phosphate + L-Glutamine + H2O <=> AMP + Diphosphate + GMP + L-Glutamate (R01231, EC 6.3.5.2). Catalysed by GMP synthase (glutamine-hydrolysing): RVBD_3396c.
(3) GMP <=> GDP. ATP + GMP <=> ADP + GDP (R00332, EC 2.7.4.8). Catalysed by guanylate kinase: RVBD_1389.
(4) GDP <=> GTP. ATP + GDP <=> ADP + GTP (R00330, EC 2.7.4.6). Catalysed by nucleoside-diphosphate kinase: RVBD_2445c.

[Adenine ribonucleotide biosynthesis, IMP => ADP,ATP (module M00049, complete in this genome)]
(1) IMP => N6-(1,2-Dicarboxyethyl)-AMP. GTP + IMP + L-Aspartate <=> GDP + Orthophosphate + N6-(1,2-Dicarboxyethyl)-AMP (R01135, EC 6.3.4.4). Catalysed by adenylosuccinate synthase: RVBD_0357c.
(2) N6-(1,2-Dicarboxyethyl)-AMP => AMP. N6-(1,2-Dicarboxyethyl)-AMP <=> Fumarate + AMP (R01083, EC 4.3.2.2). Catalysed by adenylosuccinate lyase: RVBD_0777.
(3) AMP <=> ADP. ATP + AMP <=> 2 ADP (R00127, EC 2.7.4.3). Catalysed by adenylate kinase: RVBD_0733.
(4) ADP <=> ATP. ATP + NDP <=> ADP + Nucleoside triphosphate (R00331, EC 2.7.4.6). Catalysed by nucleoside-diphosphate kinase: RVBD_2445c.

[Deoxyribonucleotide biosynthesis, ADP/GDP/CDP/UDP => dATP/dGTP/dCTP/dUTP (module M00053, complete in this genome)]
(1) ADP => dADP. dADP + Thioredoxin disulfide + H2O <=> Thioredoxin + ADP (R02017, EC 1.17.4.1). Catalysed by ribonucleoside-diphosphate reductase alpha chain: RVBD_0570, RVBD_3051c; ribonucleoside-diphosphate reductase beta chain: RVBD_0233, RVBD_1981c, RVBD_3048c.
(2) dADP <=> dATP. ATP + dADP <=> ADP + dATP (R01137, EC 2.7.4.6). Catalysed by nucleoside-diphosphate kinase: RVBD_2445c.
(3) New starting compound: GDP => dGDP. dGDP + Thioredoxin disulfide + H2O <=> GDP + Thioredoxin (R02019, EC 1.17.4.1). Catalysed by ribonucleoside-diphosphate reductase alpha chain: RVBD_0570, RVBD_3051c; ribonucleoside-diphosphate reductase beta chain: RVBD_0233, RVBD_1981c, RVBD_3048c.
(4) dGDP <=> dGTP. ATP + dGDP <=> ADP + dGTP (R01857, EC 2.7.4.6). Catalysed by nucleoside-diphosphate kinase: RVBD_2445c.
(5) New starting compound: CDP => dCDP. dCDP + Thioredoxin disulfide + H2O <=> Thioredoxin + CDP (R02024, EC 1.17.4.1). Catalysed by ribonucleoside-diphosphate reductase alpha chain: RVBD_0570, RVBD_3051c; ribonucleoside-diphosphate reductase beta chain: RVBD_0233, RVBD_1981c, RVBD_3048c.
(6) dCDP => dCTP. ATP + dCDP <=> ADP + dCTP (R02326, EC 2.7.4.6). Catalysed by nucleoside-diphosphate kinase: RVBD_2445c.
(7) New starting compound: UDP => dUDP. dUDP + Thioredoxin disulfide + H2O <=> Thioredoxin + UDP (R02018, EC 1.17.4.1). Catalysed by ribonucleoside-diphosphate reductase alpha chain: RVBD_0570, RVBD_3051c; ribonucleoside-diphosphate reductase beta chain: RVBD_0233, RVBD_1981c, RVBD_3048c.
(8) dUDP => dUTP. ATP + dUDP <=> ADP + dUTP (R02331, EC 2.7.4.6). Catalysed by nucleoside-diphosphate kinase: RVBD_2445c.

[Further reactions]
  Adenosine => Inosine. Adenosine + H2O <=> Inosine + Ammonia (R01560, EC 3.5.4.4). Catalysed by adenosine deaminase: RVBD_3313c; purine-nucleoside/S-methyl-5'-thioadenosine phosphorylase / adenosine deaminase: RVBD_2149c.
  Inosine <=> Hypoxanthine. Inosine + Orthophosphate <=> Hypoxanthine + alpha-D-Ribose 1-phosphate (R01863, EC 2.4.2.1). Catalysed by purine-nucleoside phosphorylase: RVBD_3307; purine-nucleoside/S-methyl-5'-thioadenosine phosphorylase / adenosine deaminase: RVBD_2149c.
  Guanosine <=> Guanine. Guanosine + Orthophosphate <=> Guanine + alpha-D-Ribose 1-phosphate (R02147, EC 2.4.2.1). Catalysed by purine-nucleoside phosphorylase: RVBD_3307; purine-nucleoside/S-methyl-5'-thioadenosine phosphorylase / adenosine deaminase: RVBD_2149c.
  D-Ribose 5-phosphate => 5-Phospho-alpha-D-ribose 1-diphosphate. ATP + D-Ribose 5-phosphate <=> AMP + 5-Phospho-alpha-D-ribose 1-diphosphate (R01049, EC 2.7.6.1). Catalysed by ribose-phosphate pyrophosphokinase: RVBD_1017c.
  1-(5'-Phosphoribosyl)-5-amino-4-imidazolecarboxamide <=> 5-Amino-4-imidazolecarboxyamide. 1-(5'-Phosphoribosyl)-5-amino-4-imidazolecarboxamide + Diphosphate <=> 5-Amino-4-imidazolecarboxyamide + 5-Phospho-alpha-D-ribose 1-diphosphate (R04378, EC 2.4.2.7). Catalysed by adenine phosphoribosyltransferase: RVBD_2584c.
  Hypoxanthine => IMP. IMP + Diphosphate <=> Hypoxanthine + 5-Phospho-alpha-D-ribose 1-diphosphate (R01132, EC 2.4.2.8). Catalysed by hypoxanthine phosphoribosyltransferase: RVBD_3624c.
  Adenine <=> Deoxyadenosine. Deoxyadenosine + Orthophosphate <=> Adenine + 2-Deoxy-D-ribose 1-phosphate (R02557, EC 2.4.2.1). Catalysed by purine-nucleoside phosphorylase: RVBD_3307.
  dAMP <=> dADP. ATP + dAMP <=> ADP + dADP (R01547, EC 2.7.4.3). Catalysed by adenylate kinase: RVBD_0733.
  Deoxyadenosine => Deoxyinosine. Deoxyadenosine + H2O <=> Deoxyinosine + Ammonia (R02556, EC 3.5.4.4). Catalysed by adenosine deaminase: RVBD_3313c.
  Deoxyinosine <=> Hypoxanthine. Deoxyinosine + Orthophosphate <=> Hypoxanthine + 2-Deoxy-D-ribose 1-phosphate (R02748, EC 2.4.2.1). Catalysed by purine-nucleoside phosphorylase: RVBD_3307.
  AMP <=> Adenine. AMP + Diphosphate <=> Adenine + 5-Phospho-alpha-D-ribose 1-diphosphate (R00190, EC 2.4.2.7). Catalysed by adenine phosphoribosyltransferase: RVBD_2584c.
  Inosine => Hypoxanthine. Inosine + H2O <=> Hypoxanthine + D-Ribose (R01770, EC 3.2.2.1). Catalysed by purine nucleosidase: RVBD_3393.
  Adenosine <=> AMP. ATP + Adenosine <=> ADP + AMP (R00185, EC 2.7.1.20). Catalysed by adenosine kinase: RVBD_2202c.
  Adenosine => Adenine. Adenosine + H2O <=> Adenine + D-Ribose (R01245, EC 3.2.2.1). Catalysed by purine nucleosidase: RVBD_3393.
  Adenosine <=> Adenine. Adenosine + Orthophosphate <=> Adenine + alpha-D-Ribose 1-phosphate (R01561, EC 2.4.2.1). Catalysed by purine-nucleoside phosphorylase: RVBD_3307; purine-nucleoside/S-methyl-5'-thioadenosine phosphorylase / adenosine deaminase: RVBD_2149c.
  Xanthine => Xanthosine 5'-phosphate. Xanthosine 5'-phosphate + Diphosphate <=> Xanthine + 5-Phospho-alpha-D-ribose 1-diphosphate (R02142, EC 2.4.2.8). Catalysed by hypoxanthine phosphoribosyltransferase: RVBD_3624c.
  Xanthosine => Xanthine. Xanthosine + H2O <=> Xanthine + D-Ribose (R02143, EC 3.2.2.1). Catalysed by purine nucleosidase: RVBD_3393.
  Xanthosine <=> Xanthine. Xanthosine + Orthophosphate <=> Xanthine + alpha-D-Ribose 1-phosphate (R02297, EC 2.4.2.1). Catalysed by purine-nucleoside phosphorylase: RVBD_3307.
  Urea => HCO3- + Ammonia. Urea + 2 H2O <=> HCO3- + 2 Ammonia (R13420, EC 3.5.1.5). Catalysed by urease subunit alpha: RVBD_1850; urease subunit beta: RVBD_1849; urease subunit gamma: RVBD_1848.
  ADP => P1,P4-Bis(5'-adenosyl)tetraphosphate. ADP + ATP <=> Orthophosphate + P1,P4-Bis(5'-adenosyl)tetraphosphate (R00126, EC 2.7.7.53). Catalysed by ATP adenylyltransferase: RVBD_2613c.
  ATP => AMP. ATP + H2O <=> AMP + Diphosphate (R00087, EC 3.6.1.9). Catalysed by nucleoside triphosphate diphosphatase: RVBD_1021.
  ATP => 3',5'-Cyclic AMP. ATP <=> 3',5'-Cyclic AMP + Diphosphate (R00089, EC 4.6.1.1). Catalysed by adenylate cyclase: RVBD_1264, RVBD_1625c, RVBD_3645.
  3',5'-Cyclic AMP => AMP. 3',5'-Cyclic AMP + H2O <=> AMP (R00191, EC 3.1.4.53). Catalysed by 3',5'-cyclic-AMP phosphodiesterase: RVBD_0805.
  GMP => IMP. IMP + Ammonia + NADP+ <=> GMP + NADPH + H+ (R01134, EC 1.7.1.7). Catalysed by GMP reductase: RVBD_1843c.
  Guanosine => Guanine. Guanosine + H2O <=> Guanine + D-Ribose (R01677, EC 3.2.2.1). Catalysed by purine nucleosidase: RVBD_3393.
  Guanine => GMP. GMP + Diphosphate <=> Guanine + 5-Phospho-alpha-D-ribose 1-diphosphate (R01229, EC 2.4.2.8). Catalysed by hypoxanthine phosphoribosyltransferase: RVBD_3624c.
  dGTP => dGMP. dGTP + H2O <=> dGMP + Diphosphate (R01855, EC 3.6.1.-). Catalysed by XTP/dITP diphosphohydrolase: RVBD_1341.
  dGMP <=> dGDP. ATP + dGMP <=> ADP + dGDP (R02090, EC 2.7.4.8). Catalysed by guanylate kinase: RVBD_1389.
  N6-Succino-2-amino-2'-deoxyadenylate => dZMP. N6-Succino-2-amino-2'-deoxyadenylate <=> dZMP + Fumarate (R12851, EC 4.3.2.2). Catalysed by adenylosuccinate lyase: RVBD_0777.
  dZMP => dZDP. dZMP + ATP <=> dZDP + ADP (R12852, EC 2.7.4.8). Catalysed by guanylate kinase: RVBD_1389.
  dZDP => dZTP. dZDP + ATP <=> dZTP + ADP (R12853, EC 2.7.4.6). Catalysed by nucleoside-diphosphate kinase: RVBD_2445c.
  Deoxyguanosine <=> Guanine. Deoxyguanosine + Orthophosphate <=> Guanine + 2-Deoxy-D-ribose 1-phosphate (R01969, EC 2.4.2.1). Catalysed by purine-nucleoside phosphorylase: RVBD_3307.
  dGTP => Deoxyguanosine. dGTP + H2O <=> Deoxyguanosine + Triphosphate (R01856, EC 3.1.5.1). Catalysed by dGTPase: RVBD_2344c.
  GTP => GMP. GTP + H2O <=> GMP + Diphosphate (R00426, EC 3.6.1.9). Catalysed by nucleoside triphosphate diphosphatase: RVBD_1021.
  GTP => Guanosine 3'-diphosphate 5'-triphosphate. ATP + GTP <=> AMP + Guanosine 3'-diphosphate 5'-triphosphate (R00429, EC 2.7.6.5). Catalysed by GTP diphosphokinase / guanosine-3',5'-bis(diphosphate) 3'-diphosphatase: RVBD_2583c.
  Guanosine 3'-diphosphate 5'-triphosphate <=> Guanosine 3',5'-bis(diphosphate). Guanosine 3'-diphosphate 5'-triphosphate + H2O <=> Guanosine 3',5'-bis(diphosphate) + Orthophosphate (R03409, EC 3.6.1.11, 3.6.1.40). Catalysed by exopolyphosphatase / guanosine-5'-triphosphate,3'-diphosphate pyrophosphatase: RVBD_0496, RVBD_1026.
  Guanosine 3',5'-bis(diphosphate) <=> GDP. Guanosine 3',5'-bis(diphosphate) + H2O <=> GDP + Diphosphate (R00336, EC 3.1.7.2). Catalysed by GTP diphosphokinase / guanosine-3',5'-bis(diphosphate) 3'-diphosphatase: RVBD_2583c.
  GTP => 3',5'-Cyclic GMP. GTP <=> 3',5'-Cyclic GMP + Diphosphate (R00434, EC 4.6.1.1). Catalysed by adenylate cyclase: RVBD_1264, RVBD_1625c, RVBD_3645.
  IDP <=> ITP. ATP + IDP <=> ADP + ITP (R00722, EC 2.7.4.6). Catalysed by nucleoside-diphosphate kinase: RVBD_2445c.
  ITP => IMP. ITP + H2O <=> IMP + Diphosphate (R00720, EC 3.6.1.66). Catalysed by XTP/dITP diphosphohydrolase: RVBD_1341; nucleoside triphosphate diphosphatase: RVBD_1021.
  alpha-D-Ribose 1-phosphate <=> D-Ribose 5-phosphate (R01057, EC 5.4.2.2). Catalysed by phosphoglucomutase: RVBD_3068c.
  XTP => Xanthosine 5'-phosphate. XTP + H2O <=> Xanthosine 5'-phosphate + Diphosphate (R02720, EC 3.6.1.66). Catalysed by XTP/dITP diphosphohydrolase: RVBD_1341.
  dIDP <=> dITP. ATP + dIDP <=> ADP + dITP (R03530, EC 2.7.4.6). Catalysed by nucleoside-diphosphate kinase: RVBD_2445c.
  dITP => 2'-Deoxyinosine 5'-phosphate. dITP + H2O <=> 2'-Deoxyinosine 5'-phosphate + Diphosphate (R03531, EC 3.6.1.66). Catalysed by XTP/dITP diphosphohydrolase: RVBD_1341.
  Sulfate => Adenylyl sulfate. ATP + Sulfate <=> Diphosphate + Adenylyl sulfate (R00529, EC 2.7.7.4). Catalysed by bifunctional enzyme CysN/CysC: RVBD_1286; sulfate adenylyltransferase subunit 2: RVBD_1285.
  Adenylyl sulfate => 3'-Phosphoadenylyl sulfate. ATP + Adenylyl sulfate <=> ADP + 3'-Phosphoadenylyl sulfate (R00509, EC 2.7.1.25). Catalysed by bifunctional enzyme CysN/CysC: RVBD_1286.
  Adenylyl sulfate => P1,P4-Bis(5'-adenosyl)tetraphosphate. Adenylyl sulfate + ATP <=> Sulfate + P1,P4-Bis(5'-adenosyl)tetraphosphate (R01618, EC 2.7.7.53). Catalysed by ATP adenylyltransferase: RVBD_2613c.

[Compounds on the reference map, across all species]
ATP; ADP; CO2; Ammonia; AMP; GDP; Glycine; DNA; GTP; RNA; Glyoxylate; 3'-Phosphoadenylyl sulfate; Adenosine 3',5'-bisphosphate; Sulfate; L-Glutamine; ITP; Urea; IDP; D-Ribose 5-phosphate; 5-Phospho-alpha-D-ribose 1-diphosphate; IMP; dATP; GMP; Adenine; Carbamoyl phosphate; dADP; Oxalate; Adenosine; Adenylyl sulfate; Guanine; Hypoxanthine; dGTP; HCO3-; Inosine; ADP-ribose; Deoxyguanosine; dAMP; dGDP; dGMP; Urate; Xanthine; Guanosine; Allantoate; Deoxyadenosine; 3',5'-Cyclic AMP; (S)-Ureidoglycolate; alpha-D-Ribose 1-phosphate; Xanthosine 5'-phosphate; XTP; Oxalureate; 3',5'-Cyclic GMP; Guanosine 3',5'-bis(diphosphate); P1,P4-Bis(5'-adenosyl)tetraphosphate; P1,P4-Bis(5'-guanosyl) tetraphosphate; dIDP; dITP; 3'-AMP; Oxamate; Xanthosine; (S)-Ureidoglycine; (R)(-)-Allantoin; (S)-Allantoin; 2',3'-Cyclic AMP; N-Formiminoglycine; 5-Phosphoribosylamine; Aminoimidazole ribotide; Adenosine tetraphosphate; Inosine 5'-tetraphosphate; N6-(1,2-Dicarboxyethyl)-AMP; 5'-Phosphoribosylglycinamide; 5-Amino-4-imidazolecarboxyamide; 5'-Phosphoribosyl-N-formylglycinamide; P1,P4-Bis(5'-xanthosyl) tetraphosphate; Guanosine 3'-diphosphate 5'-triphosphate; 2-(Formamido)-N1-(5'-phosphoribosyl)acetamidine; 1-(5'-Phosphoribosyl)-5-amino-4-imidazolecarboxamide; 1-(5'-Phosphoribosyl)-5-formamido-4-imidazolecarboxamide; 1-(5-Phospho-D-ribosyl)-5-amino-4-imidazolecarboxylate; 1-(5'-Phosphoribosyl)-5-amino-4-(N-succinocarboxamide)-imidazole; 5-Aminoimidazole; Deoxyinosine; Urate-3-ribonucleoside; 5-Ureido-4-imidazole carboxylate; 5-Amino-4-imidazole carboxylate; Acetyl adenylate; Guanosine 3'-phosphate; 2',3'-Cyclic GMP; Imidazolone; 2'-Deoxyinosine 5'-phosphate; P1,P3-Bis(5'-adenosyl) triphosphate; 5'-Benzoylphosphoadenosine; 5'-Butyrylphosphoinosine; 5-Hydroxyisourate; 5-Hydroxy-2-oxo-4-ureido-2,5-dihydro-1H-imidazole-5-carboxylate; 5-Carboxyamino-1-(5-phospho-D-ribosyl)imidazole; N6-Succino-2-amino-2'-deoxyadenylate; dZMP; dZDP; dZTP; 8-Hydroxyadenine; 2,8-Dihydroxyadenine

[Modules complete in this genome]
  De novo purine biosynthesis, PRPP + glutamine => IMP (M00048)
  Adenine ribonucleotide biosynthesis, IMP => ADP,ATP (M00049)
  Guanine ribonucleotide biosynthesis, IMP => GDP,GTP (M00050)
  Deoxyribonucleotide biosynthesis, ADP/GDP/CDP/UDP => dATP/dGTP/dCTP/dUTP (M00053)
  PRPP biosynthesis, ribose-5P => PRPP (M00005)

[Related pathways]
  Pentose phosphate pathway; Arginine biosynthesis; Alanine, aspartate and glutamate metabolism; Glycine, serine and threonine metabolism; Histidine metabolism; Glyoxylate and dicarboxylate metabolism; Thiamine metabolism; Riboflavin metabolism; Folate biosynthesis
